Vitamin B2 metabolism in Actinomyces gerencseriae DSM 6844
Subsystem of AGORA2 Actinomyces gerencseriae DSM 6844, a genome-scale metabolic model of Actinomyces gerencseriae DSM 6844, version 2.01. It holds 6 reactions and 5 genes.

1. Ferroxidase (FERO), EC 1.16.3.1
   4 Fe2+ + 4 H+ + O2 → 4 Fe3+ + 2 H2O  (cytosol)
   Genes: G448_RS0114255
   MetaNetX MNXR2250

2. GTP diphosphokinase (GTPDPK), EC 2.7.6.5
   ATP + GTP → AMP + Guanosine 3-diphosphate 5-triphosphate + H+  (cytosol)
   Genes: G448_RS0105510
   MetaNetX MNXR69192

3. 5-Nucleotidase (dTMP) (NTD5_a), EC 3.1.3.35, 3.1.3.5, 3.1.3.89
   H2O + NMN → phosphate + N-Ribosylnicotinamide  (cytosol)
   Genes: G448_RS0113285
   MetaNetX MNXR15016

4. riboflavin synthase (RBFSb), EC 2.5.1.9
   2 6,7-Dimethyl-8-(1-D-ribityl)lumazine → 4-(1-D-Ribitylamino)-5-aminouracil + Riboflavin  (cytosol)
   Genes: G448_RS0107695
   MetaNetX MNXR84099

5. Riboflavin Kinase (RBFK), EC 2.7.1.26
   ATP + Riboflavin → ADP + FMN + H+  (cytosol)
   Genes: G448_RS0101085 and G448_RS0101085
   KEGG R00549; MetaNetX MNXR103429

6. FMN Adenylyltransferase (FMNAT), EC 2.7.7.2
   ATP + FMN + H+ → FAD + Diphosphate  (cytosol)
   Genes: G448_RS0101085 and G448_RS0101085
   Rhea 17240; KEGG R00161; MetaNetX MNXR95501

Genes: G448_RS0114255, G448_RS0101085, G448_RS0105510, G448_RS0113285, G448_RS0107695